Pathway: Exopolysaccharide biosynthesis - Halalkalibacter krulwichiae
KEGG pathway bkw00543
Organism: Halalkalibacter krulwichiae (Prokaryotes > Bacteria > Bacilli > Halalkalibacter)
The steps and any description are KEGG's general ones. This genome's genes are matched to them by orthology.
Class: Metabolism > Glycan biosynthesis and metabolism

Genes:
- tagO (BkAM31D_21405): putative undecaprenyl-phosphate N-acetylglucosaminyl 1-phosphate transferase [K02851; EC 2.7.8.33, 2.7.8.35]
- cysE (BkAM31D_00610): Serine acetyltransferase [K00640; EC 2.3.1.30]
